L-threonine biosynthesis in Cucurbita moschata

Class: Amino-acid biosynthesis. Proteins placed by automatic annotation (unreviewed entries).

Sub-pathway: L-threonine from L-aspartate
Step 1 of 5: aspartate kinase (EC 2.7.2.4). Genes: LOC111445462 (A0A6J1FGG9), LOC111464214 (A0A6J1HJT9)
  L-aspartate + ATP = 4-phospho-L-aspartate + ADP [RHEA:23776]
Step 1 of 5: aspartate kinase (EC 2.7.2.4); homoserine dehydrogenase (EC 1.1.1.3). Genes: LOC111432698 (A0A6J1EC36)
  L-aspartate + ATP = 4-phospho-L-aspartate + ADP [RHEA:23776]
  L-homoserine + NADP(+) = L-aspartate 4-semialdehyde + NADPH + H(+) [RHEA:15761]
Step 2 of 5: aspartate-semialdehyde dehydrogenase (EC 1.2.1.11). Genes: LOC111446872 (A0A6J1FLE6), LOC111447931 (A0A6J1FS25)
  L-aspartate 4-semialdehyde + phosphate + NADP(+) = 4-phospho-L-aspartate + NADPH + H(+) [RHEA:24284]
Step 3 of 5: homoserine dehydrogenase (EC 1.1.1.3). Genes: LOC111461312 (A0A6J1H9G7)
  L-homoserine + NADP(+) = L-aspartate 4-semialdehyde + NADPH + H(+) [RHEA:15761]
Step 4 of 5: homoserine kinase (EC 2.7.1.39). Genes: LOC111454929 (A0A6J1GJP3)
  L-homoserine + ATP = O-phospho-L-homoserine + ADP + H(+) [RHEA:13985]
Step 5 of 5: threonine synthase (EC 4.2.3.1). Genes: LOC111450711 (A0A6J1G4S3), LOC111456440 (A0A6J1GPZ5), LOC111461551 (A0A6J1HAA4)
  O-phospho-L-homoserine + H2O = L-threonine + phosphate [RHEA:10840]
